MapMan bin: Protein translocation > endoplasmic reticulum > co-translational insertion system > SRP (signal recognition particle) receptor complex > component SR-beta
Species: Tripterygium wilfordii
Database: MapMan bin assignment (PLAZA 5.0)
Identifier: 23.3.1.2.2
Parent bin: Protein translocation > endoplasmic reticulum > co-translational insertion system > SRP (signal recognition particle) receptor complex

Genes assigned to this bin (1):
- TWI18G0866
